Organism: Ulvibacterium marinum. Proteins placed by automatic annotation (unreviewed entries).

Member: N-acetylmuramic acid 6-phosphate etherase (EC 4.2.1.126). Genes: murQ (D7Z94_24210, A0A3B0BYG1)
  N-acetyl-D-muramate 6-phosphate + H2O = N-acetyl-D-glucosamine 6-phosphate + (R)-lactate [RHEA:26410]

Pathway: N-acetylmuramate degradation (amino-sugar metabolism) in Ulvibacterium marinum.
